One subsystem of EMBL GEMs Tolypothrix bouteillei VB521301, a genome-scale metabolic model of Tolypothrix bouteillei VB521301: 13 reactions and 7 genes.
The model file names no subsystems; reactions are grouped by the subsystem or pathway that their identifiers have in BiGG, VMH, KEGG or MetaCyc, so a group may be only a fragment of its pathway.

reaction | equation | compartment | EC | gene rule | PMID
FASm220 | 3 H+ + (S)-Methylmalonyl-CoA + 2 NADPH + Arachidic acid → CO2 + CoA + H2O + 2 NADP+ + Methyl behenic acid | cytosol | - | WP_050045667.1 | -
FASm240 | 3 H+ + (S)-Methylmalonyl-CoA + 2 NADPH + Methyl behenic acid → CO2 + CoA + H2O + 2 NADP+ + Dimethyl lignoceric acid | cytosol | - | WP_050045667.1 | -
FASm260 | 3 H+ + (S)-Methylmalonyl-CoA + 2 NADPH + Dimethyl lignoceric acid → CO2 + CoA + H2O + 2 NADP+ + Tri-methyl hexacosanoate | cytosol | - | WP_050045667.1 | -
FASm280 | 3 H+ + (S)-Methylmalonyl-CoA + 2 NADPH + Tri-methyl hexacosanoate → CO2 + CoA + H2O + 2 NADP+ + Tetra-methyl octacosanoate | cytosol | - | WP_050045667.1 | -
PDIMAS | 2 H+ + 2 Tetra-methyl octacosanoate + Phthiocerol A → 2 H2O + Phthiocerol dimycocerosate A (Mtb) | cytosol | - | WP_038095405.1 | -
GGLUCT2 | 5 L Glutamyl L alanine → L-Alanine + 5-Oxoproline | cytosol | - | - | -
ARACHTA | Acyl carrier protein + Arachidyl coenzyme A ⇌ CoA + Eicosanoyl-ACP (n-C20:0) | cytosol | - | - | -
PREPTHS | 14 H+ + 2 Malonyl-CoA + 2 (S)-Methylmalonyl-CoA + 10 NADPH + Eicosanoyl-ACP (n-C20:0) → 2 CO2 + 4 CoA + 5 H2O + 10 NADP+ + Phthiocerol precursor bound ACP | cytosol | - | WP_038071985.1 and WP_038071988.1 and WP_038095404.1 and WP_050045666.1 and WP_050045667.1 | -
PREPHACPH | H2O + Phthiocerol precursor bound ACP → Acyl carrier protein + H+ + Phthiocerol precursor | cytosol | - | WP_038081843.1 | -
PREPTTA | Acyl carrier protein + Phthiocerol precursor bound coenzyme A ⇌ CoA + Phthiocerol precursor bound ACP | cytosol | - | - | -
FACOALPREPH | ATP + CoA + Phthiocerol precursor → AMP + Diphosphate + Phthiocerol precursor bound coenzyme A | cytosol | - | WP_038095405.1 | -
PHTHDLS | H+ + Phthiocerol precursor → CO2 + Phthiodolone | cytosol | - | - | -
PHTHS | S-Adenosyl-L-methionine + NADPH + Phthiodolone → S-Adenosyl-L-homocysteine + NADP+ + Phthiocerol A | cytosol | - | - | -

Genes: WP_038095405.1, WP_050045667.1, WP_038081843.1, WP_038071985.1, WP_038071988.1, WP_038095404.1, WP_050045666.1

Subsystem: Membrane Metabolism